Organism: Metapseudomonas lalkuanensis. Proteins placed by automatic annotation (unreviewed entries).

Member: acyl phosphate:glycerol-3-phosphate acyltransferase (EC 2.3.1.275). Genes: plsY (FXN65_02550, A0A5J6QE09)
  an acyl phosphate + sn-glycerol 3-phosphate = a 1-acyl-sn-glycero-3-phosphate + phosphate [RHEA:34075]
Member: phosphate acyltransferase (EC 2.3.1.274). Genes: plsX (FXN65_18625, A0A5J6QMH7)
  a fatty acyl-[ACP] + phosphate = an acyl phosphate + holo-[ACP] [RHEA:42292]

Pathway: phospholipid metabolism (lipid metabolism) in Metapseudomonas lalkuanensis.
